MapMan bin: Vesicle trafficking > post-Golgi trafficking > clathrin coated vesicle (CCV) machinery > AP-1 trans-Golgi network cargo adaptor complex > large subunit beta (AP1/2B)
Species: Avicennia marina
Database: MapMan bin assignment (PLAZA 5.0)
Identifier: 22.3.1.2.2
Parent bin: Vesicle trafficking > post-Golgi trafficking > clathrin coated vesicle (CCV) machinery > AP-1 trans-Golgi network cargo adaptor complex

Genes assigned to this bin (1):
- MSTRG.1854
